Abscisic acid homeostasis

Organism: Solanum tuberosum
Source: Plant Reactome R-STU-9608520; GO: abscisic acid homeostasis (GO:1902265)

Inferred computationally, by protein orthology, from the curated rice pathway; names of forms and residue numbers follow that pathway's proteins.

Parent pathway: Hormone signaling, transport, and metabolism
Sub-pathways:
- Abscisic acid biosynthesis

Members (sub-pathways included) (8): LOC102577733, LOC102577783, LOC102577811, LOC102584670, LOC102588119, LOC102598224, PGSC0003DMG401006826, PGSC0003DMG402018708